One subsystem of Paraburkholderia_fungorum_MAG_02_testmultiplegenomes (TheMEMOLab/SalmonMicrobialGenomeAtlas_SMGA), a genome-scale metabolic model of Paraburkholderia fungorum: 3 reactions and 4 genes.

1. aldehyde dehydrogenase (formaldehyde, NAD), EC 1.2.1.46
   formaldehyde + H2O + NAD+ -> Formate + 2 H+ + NADH  (cytosol)
   Genes: Paraburkholderia_fungorum_MAG_02__testmultiplegenomes.RAST.CDS.2210

2. formaldehyde dehydrogenase, EC 1.1.1, 1.1.1.284
   hydroxymethylglutathione + NAD+ <-> S-formylglutathionate(1-) + H+ + NADH  (cytosol)
   Genes: Paraburkholderia_fungorum_MAG_02__testmultiplegenomes.RAST.CDS.2043 or Paraburkholderia_fungorum_MAG_02__testmultiplegenomes.RAST.CDS.1525 or Paraburkholderia_fungorum_MAG_02__testmultiplegenomes.RAST.CDS.1149

3. S-(hydroxymethyl)glutathione:NADP+ oxidoreductase
   S-(hydroxymethyl)glutathione(1-) + NADP+ <-> S-formylglutathionate(1-) + H+ + NADPH  (cytosol)
   Genes: Paraburkholderia_fungorum_MAG_02__testmultiplegenomes.RAST.CDS.2043 or Paraburkholderia_fungorum_MAG_02__testmultiplegenomes.RAST.CDS.1525 or Paraburkholderia_fungorum_MAG_02__testmultiplegenomes.RAST.CDS.1149

Subsystem: Methane metabolism